Organism: Martinezella paranaensis. Proteins placed by automatic annotation (unreviewed entries).

Sub-pathway: heme O from protoheme
Step 1 of 1: heme o synthase (EC 2.5.1.141). Genes: ctaB (GGD50_000283, A0A7W8XLQ7)
  heme b + (2E,6E)-farnesyl diphosphate + H2O = Fe(II)-heme o + diphosphate [RHEA:28070]

Pathway: heme O biosynthesis (porphyrin-containing compound metabolism) in Martinezella paranaensis.
